Organism: Cetobacterium somerae ATCC BAA-474
Category: Metabolite Pathway / Metabolic
Propagated by homology from SMP0000996

Summary:
Leucine biosynthesis involves a five-step conversion process starting with a 3-methyl-2-oxovaleric acid interacting with acetyl-CoA and a water molecule through a 2-isopropylmalate synthase resulting in Coenzyme A, hydrogen Ion and 2-isopropylmalic acid. The latter compound reacts with isopropylmalate isomerase which dehydrates the compound resulting in a Isopropylmaleate. This compound reacts with water through a isopropylmalate isomerase resulting in 3-isopropylmalate. This compound interacts with a NAD-driven D-malate / 3-isopropylmalate dehydrogenase results in 2-isopropyl-3-oxosuccinate. This compound interacts spontaneously with hydrogen resulting in the release of carbon dioxide and ketoleucine. Ketoleucine interacts in a reversible reaction with L-glutamic acid through a branched-chain amino-acid aminotransferase resulting in Oxoglutaric acid and L-leucine. 2-isopropylmalate synthase and terminal transaminase TyrB can both be suppressed by leucine. 2-keto-isovalerate and tyrosine can both inhibit the TyrB, which lead to absence of IlvE activity. Without IlvE activity, 2-ketoisocaproate could not convert to leucine since branched-chain amino-acid aminotransferase (IlvE) is the only enzyme to facilitate the reaction.

Proteins:
Branched-chain-amino-acid aminotransferase

Genes in the diagram:
HMPREF0202_00660, HMPREF0202_00914, HMPREF0202_01964, HMPREF0202_02933, HMPREF0202_02540, ilvE, HMPREF0202_02666

Compounds and other labels in the diagram:
2-Isopropyl-3-oxosuccinate; 2-Isopropylmalic acid; 3-Isopropylmalate; 3-Methyl-2-oxovaleric acid; Acetyl-CoA; Carbon dioxide; Coenzyme A; Hydrogen Ion; Isopropylmaleate; Ketoleucine; L-Glutamic acid; L-Leucine; NAD; NADH; Oxoglutaric acid; Protein; Water

Reactions among these elements:
1. 2-Isopropyl-3-oxosuccinate + Hydrogen Ion => Carbon dioxide + Ketoleucine

Pathway: Secondary Metabolites: Leucine Biosynthesis (SMP0455402)